EMBL GEMs Salegentibacter echinorum DSM 24579: Murein Biosynthesis
Organism: Salegentibacter echinorum DSM 24579
13 reactions and 7 genes.
The model file names no subsystems; reactions are grouped by the subsystem or pathway that their identifiers have in BiGG, VMH, KEGG or MetaCyc, so a group may be only a fragment of its pathway.

1. N-Acetylneuraminate pyruvate-lyase (ACNPLYS), EC 2.5.1.56
   N-Acetyl-D-mannosamine + H2O + Phosphoenolpyruvate => N-Acetylneuraminate + Phosphate  (cytosol)
   Genes: WP_072878120.1

2. Murein D,D-carboxypeptidase (murein5p3p) (periplasm) (MDDCP5pp), EC 3.4.16.4
   H2O + Two linked disacharide pentapeptide and tripeptide murein units (uncrosslinked, middle of chain) => D-Alanine + Two linked disacharide tetrapeptide and tripeptide murein units (uncrosslinked, middle of chain)  (periplasm)
   Genes: WP_083572066.1

3. Murein L,D-carboxypeptidase (murein4p3p) (periplasm) (MLDCP2Bpp), EC 3.4.17.13
   H2O + Two linked disacharide tetrapeptide and tripeptide murein units (uncrosslinked, middle of chain) => D-Alanine + Two linked disacharide tripeptide murein units (uncrosslinked, middle of chain)  (periplasm)

4. Murein polymerizing transglycosylase (MPTG)
   2 Undecaprenyl-diphospho-N-acetylmuramoyl-(N-acetylglucosamine)-L-ala-D-glu-meso-2,6-diaminopimeloyl-D-ala-D-ala [cytosol] => 2 H+ [cytosol] + 2 Undecaprenyl diphosphate [cytosol] + Two linked disacharide pentapeptide murein units (uncrosslinked, middle of chain) [periplasm]
   Genes: WP_072878886.1 or WP_072880208.1

5. Murein crosslinking transpeptidase 1A:(A2pm->D-ala) (periplasm) (MCTP1App)
   Two linked disacharide pentapeptide murein units (uncrosslinked, middle of chain) => D-Alanine + Two disacharide linked murein units, pentapeptide crosslinked tetrapeptide (A2pm->D-ala) (middle of chain)  (periplasm)
   Genes: WP_072877534.1 or WP_072879812.1 or WP_072880208.1

6. Murein D,D-carboxypeptidase (murein5px4p) (periplasm) (MDDCP1pp), EC 3.4.16.4
   H2O + Two disacharide linked murein units, pentapeptide crosslinked tetrapeptide (A2pm->D-ala) (middle of chain) => D-Alanine + Two disacharide linked murein units, tetrapeptide corsslinked tetrapeptide (A2pm->D-ala) (middle of chain)  (periplasm)
   Genes: WP_083572066.1

7. Murein crosslinking transpeptidase 1B:(A2pm->A2pm) (periplasm) (MCTP1Bpp)
   Two linked disacharide pentapeptide murein units (uncrosslinked, middle of chain) => D-Alanyl-D-alanine + Two disacharide linked murein units, pentapeptide corsslinked tripeptide (A2pm->A2pm) (middle of chain)  (periplasm)
   Genes: WP_072877534.1 or WP_072879812.1 or WP_072880208.1

8. Murein D,D-carboxypeptidase (murein5p5p) (periplasm) (MDDCP3pp), EC 3.4.16.4
   H2O + Two linked disacharide pentapeptide murein units (uncrosslinked, middle of chain) => D-Alanine + Two linked disacharide pentapeptide and tetrapeptide murein units (uncrosslinked, middle of chain)  (periplasm)
   Genes: WP_083572066.1

9. Murein D,D-carboxypeptidase (murein5p4p) (periplasm) (MDDCP4pp), EC 3.4.16.4
   H2O + Two linked disacharide pentapeptide and tetrapeptide murein units (uncrosslinked, middle of chain) => D-Alanine + Two linked disacharide tetrapeptide murein units (uncrosslinked, middle of chain)  (periplasm)
   Genes: WP_083572066.1

10. Murein L,D-carboxypeptidase (murein4p4p) (periplasm) (MLDCP1Bpp), EC 3.4.17.13
   H2O + Two linked disacharide tetrapeptide murein units (uncrosslinked, middle of chain) => D-Alanine + Two linked disacharide tetrapeptide and tripeptide murein units (uncrosslinked, middle of chain)  (periplasm)

11. Murein polymerizing transglycosylase 2 (three linked units) (MPTG2)
   Undecaprenyl-diphospho-N-acetylmuramoyl-(N-acetylglucosamine)-L-ala-D-glu-meso-2,6-diaminopimeloyl-D-ala-D-ala [cytosol] + Two linked disacharide pentapeptide murein units (uncrosslinked, middle of chain) [periplasm] => H+ [cytosol] + Undecaprenyl diphosphate [cytosol] + Three linked disacharide pentapeptide murein units (uncrosslinked, middle of chain) [periplasm]
   Genes: WP_072880195.1 or WP_072880208.1

12. Murein crosslinking transpeptidase 1A:(A2pm->D-ala) (periplasm) (MCTP2App)
   Three linked disacharide pentapeptide murein units (uncrosslinked, middle of chain) => 2 D-Alanine + Three disacharide linked murein units (pentapeptide crosslinked tetrapeptide (A2pm->D-ala) tetrapeptide corsslinked tetrapeptide (A2pm->D-ala)) (middle of chain)  (periplasm)
   Genes: WP_072877534.1 or WP_072879812.1 or WP_072880208.1

13. Murein D,D-carboxypeptidase (murein5px4px4p) (periplasm) (MDDCP2pp), EC 3.4.16.4
   H2O + Three disacharide linked murein units (pentapeptide crosslinked tetrapeptide (A2pm->D-ala) tetrapeptide corsslinked tetrapeptide (A2pm->D-ala)) (middle of chain) => D-Alanine + Three disacharide linked murein units (tetrapeptide crosslinked tetrapeptide (A2pm->D-ala) & tetrapeptide corsslinked tetrapeptide (A2pm->D-ala)) (middle of chain)  (periplasm)
   Genes: WP_083572066.1